A KEGG organism pathway
Organism: Methanolobus psychrophilus (Prokaryotes > Archaea > Methanobacteriota > Methanolobus)
Derived from the reference map by orthology, which does not show that the pathway is active here.

[Reactions]
L-Tyrosine <=> 3-(4-Hydroxyphenyl)pyruvate. L-Tyrosine + 2-Oxoglutarate <=> 3-(4-Hydroxyphenyl)pyruvate + L-Glutamate (R00734, EC 2.6.1.1, 2.6.1.9). Catalysed by aspartate aminotransferase: Mpsy_1624, Mpsy_2918; histidinol-phosphate aminotransferase: Mpsy_2325.
L-Tyrosine => Tyramine. L-Tyrosine <=> Tyramine + CO2 (R00736, EC 4.1.1.25). Catalysed by tyrosine decarboxylase / aspartate 1-decarboxylase: Mpsy_1730.

Name of this pathway: Tyrosine metabolism - Methanolobus psychrophilus
KEGG pathway mpy00350
Class: Metabolism > Amino acid metabolism
